# Protein homeostasis > ubiquitin-proteasome system > 26S proteasome > 19S regulatory particle > non-ATPase components > regulatory component RPN11

Organism: Brassica oleracea
Source: MapMan bin assignment (PLAZA 5.0)

Genes assigned to this bin (3):
- BolC2t12135H
- BolC7t44928H
- BolC9t53680H

Identifier: 19.2.5.2.2.10
Parent bin: Protein homeostasis > ubiquitin-proteasome system > 26S proteasome > 19S regulatory particle > non-ATPase components
